Pathway: Alanine, aspartate and glutamate metabolism - Primulina tabacum
KEGG pathway ptab00250
Organism: Primulina tabacum (Eukaryotes > Plants > Eudicots > African violet family)
Derived from the reference map by orthology, which does not show that the pathway is active here.
Only part of this genome's gene assignments is listed here.
Class: Metabolism > Amino acid metabolism

Reactions
  L-Glutamate <=> Ammonia + 2-Oxoglutarate. L-Glutamate + NAD+ + H2O <=> 2-Oxoglutarate + Ammonia + NADH + H+ (R00243, EC 1.4.1.3). Catalysed by glutamate dehydrogenase (NAD(P)+): 142505909, 142525038, 142539246.
  L-Glutamine + 2-Oxoglutarate => L-Glutamate. 2 L-Glutamate + NAD+ <=> L-Glutamine + 2-Oxoglutarate + NADH + H+ (R00093, EC 1.4.1.14). Catalysed by glutamate synthase (NADH): 142530376.
  L-Glutamate <=> Ammonia + 2-Oxoglutarate. L-Glutamate + NADP+ + H2O <=> 2-Oxoglutarate + Ammonia + NADPH + H+ (R00248, EC 1.4.1.3, 1.4.1.4). Catalysed by glutamate dehydrogenase (NAD(P)+): 142505909, 142525038, 142539246; glutamate dehydrogenase (NADP+): 142520501.
  L-Glutamate => L-Glutamine. ATP + L-Glutamate + Ammonia <=> ADP + Orthophosphate + L-Glutamine (R00253, EC 6.3.1.2). Catalysed by glutamine synthetase: 142521032, 142528834, 142529312, 142536826, 142538051, 142549154, 142551271, 142556111.
  2-Oxoglutaramate => 2-Oxoglutarate. 2-Oxoglutaramate + H2O <=> 2-Oxoglutarate + Ammonia (R00269, EC 3.5.1.3). Catalysed by omega-amidase: 142546049.
  L-Alanine <=> Pyruvate. L-Alanine + 2-Oxoglutarate <=> Pyruvate + L-Glutamate (R00258, EC 2.6.1.2). Catalysed by alanine transaminase: 142531675.
  2-Oxosuccinamate => Oxaloacetate. 2-Oxosuccinamate + H2O <=> Oxaloacetate + Ammonia (R00348, EC 3.5.1.3). Catalysed by omega-amidase: 142546049.
  L-Aspartate <=> Oxaloacetate. L-Aspartate + 2-Oxoglutarate <=> Oxaloacetate + L-Glutamate (R00355, EC 2.6.1.1). Catalysed by aspartate aminotransferase, chloroplastic: 142545117; aspartate aminotransferase, cytoplasmic: 142518234, 142526833, 142526881; aspartate aminotransferase, mitochondrial: 142536085.
  L-Aspartate <=> L-Asparagine. ATP + L-Aspartate + L-Glutamine + H2O <=> AMP + Diphosphate + L-Asparagine + L-Glutamate (R00578, EC 6.3.5.4). Catalysed by asparagine synthase (glutamine-hydrolysing): 142539768, 142549621.
  L-Aspartate => N6-(1,2-Dicarboxyethyl)-AMP. GTP + IMP + L-Aspartate <=> GDP + Orthophosphate + N6-(1,2-Dicarboxyethyl)-AMP (R01135, EC 6.3.4.4). Catalysed by adenylosuccinate synthase: 142529003.
  N6-(1,2-Dicarboxyethyl)-AMP => Fumarate. N6-(1,2-Dicarboxyethyl)-AMP <=> Fumarate + AMP (R01083, EC 4.3.2.2). Catalysed by adenylosuccinate lyase: 142542860.
  L-Aspartate => N-(L-Arginino)succinate. ATP + L-Citrulline + L-Aspartate <=> AMP + Diphosphate + N-(L-Arginino)succinate (R01954, EC 6.3.4.5). Catalysed by argininosuccinate synthase: 142522242, 142529987, 142530215.
  N-(L-Arginino)succinate => Fumarate. N-(L-Arginino)succinate <=> Fumarate + L-Arginine (R01086, EC 4.3.2.1). Catalysed by argininosuccinate lyase: 142529994, 142530137.
